DUMP biosynthesis in Quadrisphaera granulorum

Class: Pyrimidine metabolism. Proteins placed by automatic annotation (unreviewed entries).

Sub-pathway: dUMP from dCTP
Step 1 of 1: dCTP deaminase (dUMP-forming) (EC 3.5.4.30). Genes: dcd (BXY45_102210, A0A316ADM8)
  dCTP + 2 H2O = dUMP + NH4(+) + diphosphate [RHEA:19205]

Sub-pathway: dUMP from dCTP (dUTP route)
Step 2 of 2: dUTP diphosphatase (EC 3.6.1.23). Genes: dut (BXY45_12639, A0A315ZUN4)
  dUTP + H2O = dUMP + diphosphate + H(+) [RHEA:10248]
